Pathway: Benzoate degradation - Alcaligenes aquatilis
KEGG pathway aaqu00362
Organism: Alcaligenes aquatilis (Prokaryotes > Bacteria > Betaproteobacteria > Alcaligenes)
Derived from the reference map by orthology, which does not show that the pathway is active here.
Only part of this genome's gene assignments is listed here.
Class: Metabolism > Xenobiotics biodegradation and metabolism

[Catechol ortho-cleavage, catechol => 3-oxoadipate (module M00568, complete in this genome)]
Step 1: Catechol => cis,cis-Muconate. Catechol + Oxygen <=> cis,cis-Muconate (R00817, EC 1.13.11.1). Catalysed by catechol 1,2-dioxygenase: catA (D3M96_09460).
Step 2: cis,cis-Muconate <=> (S)-5-Oxo-2,5-dihydrofuran-2-acetate (R06989, EC 5.5.1.1). Catalysed by muconate cycloisomerase: D3M96_09455.
Step 3: (S)-5-Oxo-2,5-dihydrofuran-2-acetate <=> 2-Oxo-2,3-dihydrofuran-5-acetate (R06990, EC 5.3.3.4). Catalysed by muconolactone D-isomerase: catC (D3M96_09480).
Step 4: 2-Oxo-2,3-dihydrofuran-5-acetate => 3-Oxoadipate. 2-Oxo-2,3-dihydrofuran-5-acetate + H2O <=> 3-Oxoadipate (R02991, EC 3.1.1.24). Catalysed by 3-oxoadipate enol-lactonase: pcaD (D3M96_09475).

[Further reactions]
  Benzene => Phenol. Benzene + Oxygen + NADH + H+ <=> Phenol + NAD+ + H2O (R10042, EC 1.14.13.244). Catalysed by phenol/toluene 2-monooxygenase (NADH) P3/A3: D3M96_09750; phenol/toluene 2-monooxygenase (NADH) P1/A1: D3M96_09740; phenol/toluene 2-monooxygenase (NADH) P2/A2: D3M96_09745; phenol/toluene 2-monooxygenase (NADH) P4/A4: D3M96_09755; phenol/toluene 2-monooxygenase (NADH) P5/A5: D3M96_09760.
  Phenol => Catechol. Phenol + Oxygen + NADH + H+ <=> Catechol + NAD+ + H2O (R10043, EC 1.14.13.244). Catalysed by phenol/toluene 2-monooxygenase (NADH) P3/A3: D3M96_09750; phenol/toluene 2-monooxygenase (NADH) P1/A1: D3M96_09740; phenol/toluene 2-monooxygenase (NADH) P2/A2: D3M96_09745; phenol/toluene 2-monooxygenase (NADH) P4/A4: D3M96_09755; phenol/toluene 2-monooxygenase (NADH) P5/A5: D3M96_09760.
  Cyclohexane-1-carboxylate => trans-4-Hydroxycyclohexanecarboxylate. Cyclohexane-1-carboxylate + 2 Reduced ferredoxin + Oxygen + 2 H+ <=> trans-4-Hydroxycyclohexanecarboxylate + 2 Oxidized ferredoxin + H2O (R13327, EC 1.14.15.40). Catalysed by 3-phenylpropionate/trans-cinnamate dioxygenase ferredoxin reductase component: D3M96_14795, D3M96_16050.
  Catechol => 2-Hydroxymuconate semialdehyde. Catechol + Oxygen <=> 2-Hydroxymuconate semialdehyde (R00816, EC 1.13.11.2). Catalysed by catechol 2,3-dioxygenase: D3M96_10490.
  2-Hydroxy-2,4-pentadienoate => 4-Hydroxy-2-oxopentanoate. 2-Hydroxy-2,4-pentadienoate + H2O <=> 4-Hydroxy-2-oxopentanoate (R02601, EC 4.2.1.80). Catalysed by 2-keto-4-pentenoate hydratase: D3M96_01475, D3M96_14810.
  4-Hydroxy-2-oxopentanoate => Acetaldehyde + Pyruvate. Acetaldehyde + Pyruvate <=> 4-Hydroxy-2-oxopentanoate (R00750, EC 4.1.3.39). Catalysed by 4-hydroxy 2-oxovalerate aldolase: dmpG (D3M96_14820).
  Acetaldehyde <=> Acetyl-CoA. Acetaldehyde + CoA + NAD+ <=> Acetyl-CoA + NADH + H+ (R00228, EC 1.2.1.10). Catalysed by acetaldehyde dehydrogenase: D3M96_14815.
  2-Hydroxymuconate <=> gamma-Oxalocrotonate (R03966, EC 5.3.2.6). Catalysed by 4-oxalocrotonate tautomerase: D3M96_02665, D3M96_03700.
  3-Oxoadipate => 3-Oxoadipyl-CoA. Succinyl-CoA + 3-Oxoadipate <=> Succinate + 3-Oxoadipyl-CoA (R02990, EC 2.8.3.6). Catalysed by 3-oxoadipate CoA-transferase, alpha subunit: D3M96_09465; 3-oxoadipate CoA-transferase, beta subunit: D3M96_09470.
  3-Oxoadipyl-CoA => Succinyl-CoA + Acetyl-CoA. Succinyl-CoA + Acetyl-CoA <=> CoA + 3-Oxoadipyl-CoA (R00829, EC 2.3.1.16, 2.3.1.174). Catalysed by acetyl-CoA acyltransferase: D3M96_18325; 3-oxoadipyl-CoA thiolase: pcaF (D3M96_08660).
  2-Carboxy-2,5-dihydro-5-oxofuran-2-acetate <=> 2-Oxo-2,3-dihydrofuran-5-acetate. 2-Carboxy-2,5-dihydro-5-oxofuran-2-acetate <=> 2-Oxo-2,3-dihydrofuran-5-acetate + CO2 (R03470, EC 4.1.1.44). Catalysed by 4-carboxymuconolactone decarboxylase: D3M96_02685, D3M96_07895.
  3,4-Dihydroxybenzoate => 4-Carboxy-2-hydroxymuconate semialdehyde. 3,4-Dihydroxybenzoate + Oxygen <=> 4-Carboxy-2-hydroxymuconate semialdehyde (R01632, EC 1.13.11.8). Catalysed by protocatechuate 4,5-dioxygenase, alpha chain: ligA (D3M96_07060); protocatechuate 4,5-dioxygenase, beta chain: D3M96_07055.
  Parapyruvate => Pyruvate. Parapyruvate <=> 2 Pyruvate (R00008, EC 4.1.3.17). Catalysed by 4-hydroxy-4-methyl-2-oxoglutarate aldolase: ligK (D3M96_07070).
  4-Hydroxybenzoate <=> 3,4-Dihydroxybenzoate. 4-Hydroxybenzoate + Oxygen + NADPH + H+ <=> 3,4-Dihydroxybenzoate + NADP+ + H2O (R01298, EC 1.14.13.2). Catalysed by p-hydroxybenzoate 3-monooxygenase: pobA (D3M96_07120).
  4-Hydroxybenzoyl-CoA => 4-Hydroxybenzoate. 4-Hydroxybenzoyl-CoA + H2O <=> 4-Hydroxybenzoate + CoA (R01301, EC 3.1.2.23). Catalysed by 4-hydroxybenzoyl-CoA thioesterase: D3M96_00250.
  3-Hydroxypimeloyl-CoA => 3-Oxopimeloyl-CoA. 3-Hydroxypimeloyl-CoA + NAD+ <=> 3-Oxopimeloyl-CoA + NADH + H+ (R05305, EC 1.1.1.35). Catalysed by 3-hydroxyacyl-CoA dehydrogenase / enoyl-CoA hydratase / 3-hydroxybutyryl-CoA epimerase: D3M96_19410; 3-hydroxyacyl-CoA dehydrogenase: D3M96_18330.
  3-Oxopimeloyl-CoA => Glutaryl-CoA. 3-Oxopimeloyl-CoA + CoA <=> Glutaryl-CoA + Acetyl-CoA (R05586, EC 2.3.1.16). Catalysed by acetyl-CoA acyltransferase: D3M96_18325.
  Glutaryl-CoA => Crotonoyl-CoA. Glutaryl-CoA + Electron-transferring flavoprotein <=> Crotonoyl-CoA + Reduced electron-transferring flavoprotein + CO2 (R02488, EC 1.3.8.6). Catalysed by glutaryl-CoA dehydrogenase: D3M96_04505.
  Crotonoyl-CoA => (S)-3-Hydroxybutanoyl-CoA. (S)-3-Hydroxybutanoyl-CoA <=> Crotonoyl-CoA + H2O (R03026, EC 4.2.1.17). Catalysed by enoyl-CoA hydratase: D3M96_17810; 3-hydroxyacyl-CoA dehydrogenase / enoyl-CoA hydratase / 3-hydroxybutyryl-CoA epimerase: D3M96_19410.
  (S)-3-Hydroxybutanoyl-CoA => Acetoacetyl-CoA. (S)-3-Hydroxybutanoyl-CoA + NADP+ <=> Acetoacetyl-CoA + NADPH + H+ (R01976, EC 1.1.1.157). Catalysed by 3-hydroxybutyryl-CoA dehydrogenase: D3M96_01370, D3M96_01650.
  Acetoacetyl-CoA => Acetyl-CoA. 2 Acetyl-CoA <=> CoA + Acetoacetyl-CoA (R00238, EC 2.3.1.16, 2.3.1.9). Catalysed by acetyl-CoA C-acetyltransferase: D3M96_00570, D3M96_11250, D3M96_11255, D3M96_14880, D3M96_19405; acetyl-CoA acyltransferase: D3M96_18325.
  2,3-Dihydroxybenzoate => Catechol. 2,3-Dihydroxybenzoate <=> Catechol + CO2 (R00821, EC 4.1.1.46). Catalysed by 2,3-dihydroxybenzoate decarboxylase: D3M96_16085.
  2-Hydroxy-2-hydropyrone-4,6-dicarboxylate => 2-Pyrone-4,6-dicarboxylate. 2-Hydroxy-2-hydropyrone-4,6-dicarboxylate + NAD+ <=> 2-Pyrone-4,6-dicarboxylate + NADH + H+ (R04278, EC 1.1.1.312). Catalysed by 2-hydroxy-4-carboxymuconate semialdehyde hemiacetal dehydrogenase: D3M96_07050.
  2-Pyrone-4,6-dicarboxylate => (1E)-4-Oxobut-1-ene-1,2,4-tricarboxylate. 2-Pyrone-4,6-dicarboxylate + H2O <=> (1E)-4-Oxobut-1-ene-1,2,4-tricarboxylate (R04277, EC 3.1.1.57). Catalysed by 2-pyrone-4,6-dicarboxylate lactonase: D3M96_07065.
  (1E)-4-Oxobut-1-ene-1,2,4-tricarboxylate => 4-Carboxy-4-hydroxy-2-oxoadipate. 4-Carboxy-4-hydroxy-2-oxoadipate <=> (1E)-4-Oxobut-1-ene-1,2,4-tricarboxylate + H2O (R04478, EC 4.2.1.83). Catalysed by 4-oxalmesaconate hydratase: D3M96_07075.
  4-Carboxy-4-hydroxy-2-oxoadipate <=> Oxaloacetate + Pyruvate (R00350, EC 4.1.3.17). Catalysed by 4-hydroxy-4-methyl-2-oxoglutarate aldolase: ligK.
  (1E)-4-Oxobut-1-ene-1,2,4-tricarboxylate <=> (1E,3E)-4-Hydroxybuta-1,3-diene-1,2,4-tricarboxylate (R07839, EC 5.3.2.8). Catalysed by 4-oxalomesaconate tautomerase: D3M96_07085.
  2-Hydroxy-2-hydropyrone-4,6-dicarboxylate => 2-Pyrone-4,6-dicarboxylate. 2-Hydroxy-2-hydropyrone-4,6-dicarboxylate + NADP+ <=> 2-Pyrone-4,6-dicarboxylate + NADPH + H+ (R04279, EC 1.1.1.312). Catalysed by 2-hydroxy-4-carboxymuconate semialdehyde hemiacetal dehydrogenase: D3M96_07050.
  3-Sulfocatechol => 2-Hydroxymuconate. 3-Sulfocatechol + Oxygen + H2O <=> 2-Hydroxymuconate + Sulfite (R07795, EC 1.13.11.2). Catalysed by catechol 2,3-dioxygenase: D3M96_10490.
  Benzoate => (1R,6S)-1,6-Dihydroxycyclohexa-2,4-diene-1-carboxylate. Benzoate + NADH + H+ + Oxygen <=> (1R,6S)-1,6-Dihydroxycyclohexa-2,4-diene-1-carboxylate + NAD+ (R05621, EC 1.14.12.10). Catalysed by benzoate/toluate 1,2-dioxygenase subunit alpha: D3M96_09780; benzoate/toluate 1,2-dioxygenase subunit beta: D3M96_08270, benB (D3M96_09785).
  (1R,6S)-1,6-Dihydroxycyclohexa-2,4-diene-1-carboxylate => Catechol. (1R,6S)-1,6-Dihydroxycyclohexa-2,4-diene-1-carboxylate + NAD+ <=> Catechol + NADH + CO2 + H+ (R00813, EC 1.3.1.25). Catalysed by dihydroxycyclohexadiene carboxylate dehydrogenase: D3M96_09795.
  Benzoate => (1R,6S)-1,6-Dihydroxycyclohexa-2,4-diene-1-carboxylate. Benzoate + NADPH + H+ + Oxygen <=> (1R,6S)-1,6-Dihydroxycyclohexa-2,4-diene-1-carboxylate + NADP+ (R05622, EC 1.14.12.10). Catalysed by benzoate/toluate 1,2-dioxygenase subunit alpha: D3M96_09780; benzoate/toluate 1,2-dioxygenase subunit beta: D3M96_08270, benB.

[Modules complete in this genome]
  Benzoate degradation, benzoate => catechol / methylbenzoate => methylcatechol (M00551)
  Catechol ortho-cleavage, catechol => 3-oxoadipate (M00568)
